LPS lipid A biosynthesis in Lentzea aerocolonigenes

Class: Bacterial outer membrane biogenesis. Proteins placed by automatic annotation (unreviewed entries).

Member: glucosamine-1-phosphate N-acetyltransferase (EC 2.3.1.157); UDP-N-acetylglucosamine diphosphorylase (EC 2.7.7.23). Genes: glmU (UK23_14105, A0A0F0H148)
  alpha-D-glucosamine 1-phosphate + acetyl-CoA = N-acetyl-alpha-D-glucosamine 1-phosphate + CoA + H(+) [RHEA:13725]
  N-acetyl-alpha-D-glucosamine 1-phosphate + UTP + H(+) = UDP-N-acetyl-alpha-D-glucosamine + diphosphate [RHEA:13509]
